MapMan bin: Enzyme classification > EC_3 hydrolases > EC_3.1 hydrolase acting on ester bond
Species: Physcomitrium patens
Database: MapMan bin assignment (MapMan store resource 542)
Identifier: 50.3.1
Parent bin: Enzyme classification > EC_3 hydrolases

Genes assigned to this bin (31):
pp3c7_20610v3.1 pp3c2_9260v3.1 pp3c6_4050v3.1 pp3c5_17830v3.1 pp3c3_24780v3.1 pp3c18_4950v3.1 pp3c23_7200v3.1 pp3c14_25790v3.1 pp3c17_16770v3.1 pp3c18_11020v3.1 pp3c20_14190v3.1 pp3c12_18890v3.1 pp3c14_7190v3.1 pp3c2_21270v3.1 pp3c1_31610v3.1 pp3c5_8616v3.1 pp3c11_24210v3.1 pp3c1_10050v3.1 pp3c6_14950v3.1 pp3c2_2910v3.1 pp3s169_60v3.1 pp3c22_22950v3.1 pp3c22_13400v3.1 pp3c9_26160v3.1 pp3c3_37990v3.1
pp3s32_540v3.1 pp3c21_8340v3.1 pp3s46_80v3.1 pp3c24_11070v3.1 pp3c2_18930v3.1 pp3c11_8660v3.1
